L-homocysteine biosynthesis in Mucisphaera calidilacus

Class: Amino-acid biosynthesis. Proteins placed by automatic annotation (unreviewed entries).

Sub-pathway: L-homocysteine from S-adenosyl-L-homocysteine
Step 1 of 1: adenosylhomocysteinase (EC 3.13.2.1). Genes: ahcY (Pan265_05040, A0A518BUR7)
  S-adenosyl-L-homocysteine + H2O = L-homocysteine + adenosine [RHEA:21708]
